Organism: Chryseobacterium koreense CCUG 49689. Proteins placed by automatic annotation (unreviewed entries).

Sub-pathway: menaquinol from 1,4-dihydroxy-2-naphthoate
Step 1 of 2: 1,4-dihydroxy-2-naphthoate polyprenyltransferase (EC 2.5.1.74). Genes: menA (ACM44_00535, A0A0J7LUM3)
  an all-trans-polyprenyl diphosphate + 1,4-dihydroxy-2-naphthoate + H(+) = a 2-demethylmenaquinol + CO2 + diphosphate [RHEA:26478]
Step 2 of 2: demethylmenaquinone methyltransferase (EC 2.1.1.163). Genes: menG (ACM44_01375, A0A0J7LU06)
  a 2-demethylmenaquinol + S-adenosyl-L-methionine = a menaquinol + S-adenosyl-L-homocysteine + H(+) [RHEA:42640]

Not placed at a step:
Member: 2-succinyl-5-enolpyruvyl-6-hydroxy-3-cyclohexene-1-carboxylic-acid synthase (EC 2.2.1.9). Genes: menD (ACM44_06220, A0A0J7J163)
  isochorismate + 2-oxoglutarate + H(+) = 5-enolpyruvoyl-6-hydroxy-2-succinyl-cyclohex-3-ene-1-carboxylate + CO2 [RHEA:25593]
Member: 1,4-dihydroxy-2-naphthoyl-CoA synthase (EC 4.1.3.36). Genes: menB (ACM44_00540, A0A0J7J3W2)
  2-succinylbenzoyl-CoA + H(+) = 1,4-dihydroxy-2-naphthoyl-CoA + H2O [RHEA:26562]

Pathway: menaquinone biosynthesis (quinol/quinone metabolism) in Chryseobacterium koreense CCUG 49689.
